L-phenylalanine degradation in Flavobacterium micromati

Class: Amino-acid degradation. Proteins placed by automatic annotation (unreviewed entries).

Other members. Genes: SAMN05444372_103170 (A0A1M5HX21)
